MapMan bin: Amino acid metabolism > amino acid degradation > gamma-aminobutyrate (GABA) > succinate formation
Species: Oryza sativa Japonica Group
Database: MapMan bin assignment (MapMan store resource 541)
Identifier: 4.6.2.2
Parent bin: Amino acid metabolism > amino acid degradation > gamma-aminobutyrate (GABA)
Child terms with annotated genes: Amino acid metabolism > amino acid degradation > gamma-aminobutyrate (GABA) > succinate formation > NAD-dependent succinic semialdehyde dehydrogenase (1)

Amino acid metabolism > amino acid degradation > gamma-aminobutyrate (GABA) > succinate formation > NAD-dependent succinic semialdehyde dehydrogenase (1):
- LOC9267109 (succinate-semialdehyde dehydrogenase, mitochondrial-like)
